Organism: Neisseria gonorrhoeae FA 1090. Proteins placed by automatic annotation (unreviewed entries).

Member: ribonucleoside-diphosphate reductase (EC 1.17.4.1). Genes: NGO_0614 (Q5F8Z6)
  a 2'-deoxyribonucleoside 5'-diphosphate + [thioredoxin]-disulfide + H2O = a ribonucleoside 5'-diphosphate + [thioredoxin]-dithiol [RHEA:23252]
Other members. Genes: NGO_0615 (Q5F8Z5)

Pathway: DNA replication (genetic information processing) in Neisseria gonorrhoeae FA 1090.
